Organism: Natronorubrum sulfidifaciens JCM 14089. Proteins placed by automatic annotation (unreviewed entries).

Sub-pathway: cob(II)yrinate a,c-diamide from sirohydrochlorin (anaerobic route)
Step 10 of 10: cobyrinate a,c-diamide synthase (glutamine-hydrolyzing) (EC 6.3.5.11). Genes: cbiA (C495_11409, L9W593)
  cob(II)yrinate + 2 L-glutamine + 2 ATP + 2 H2O = cob(II)yrinate a,c diamide + 2 L-glutamate + 2 ADP + 2 phosphate + 2 H(+) [RHEA:26289]

Sub-pathway: adenosylcobalamin from cob(II)yrinate a,c-diamide
Step 7 of 7: adenosylcobinamide-GDP ribazoletransferase (EC 2.7.8.26). Genes: cobS (C495_03967, L9WD19)
  alpha-ribazole + adenosylcob(III)inamide-GDP = adenosylcob(III)alamin + GMP + H(+) [RHEA:16049]
  alpha-ribazole 5'-phosphate + adenosylcob(III)inamide-GDP = adenosylcob(III)alamin 5'-phosphate + GMP + H(+) [RHEA:23560]

Not placed at a step:
Member: threonine-phosphate decarboxylase (EC 4.1.1.81). Genes: C495_03982 (L9WGC3)
  O-phospho-L-threonine + H(+) = (R)-1-aminopropan-2-yl phosphate + CO2 [RHEA:11492]
Other members. Genes: C495_11419 (L9W4Y1), C495_11374 (L9W4Y8), C495_11424 (L9W4Z8), C495_11379 (L9W5G2), cobD (C495_03962, L9WD46), cobQ (C495_00205, L9WJH4)

Pathway: adenosylcobalamin biosynthesis (cofactor biosynthesis) in Natronorubrum sulfidifaciens JCM 14089.
